2026240.29 (emmamglass/ProbioticsAndWomensHealth): Glyoxylate and dicarboxylate metabolism
Organism: Klebsiella quasivariicola
18 reactions and 41 genes.
The model file names no subsystems; reactions are grouped by the subsystem or pathway that their identifiers have in BiGG, VMH, KEGG or MetaCyc, so a group may be only a fragment of its pathway.
The model names genes by KEGG entries, such as kqv:B8P98_03105. These are probably homologs, not this organism's own genes.

reaction | equation | compartment | EC | gene rule | PMID
rxn01281_c: (R)-Glycerate:NADP+ oxidoreductase | NADP + Glycerate ⇌ Tartronate semialdehyde + NADPH + H+ | cytosol | 1.1.1.60 | kqv:B8P98_03105 or kpu:KP1_1363 | -
rxn34233_c: 2-Hydroxy-3-Oxopropionate Reductase | NAD + Glycerate ⇌ NADH + H+ + Tartronate semialdehyde | cytosol | 1.1.1.60 | kqv:B8P98_03105 or kpu:KP1_1363 | -
rxn01015_c: Hydroxypyruvate Aldose-Ketose-Isomerase | Hydroxypyruvate ⇌ Tartronate semialdehyde | cytosol | 5.3.1.22 | kpu:KP1_1362 or shy:SHJG_8485 or mnr:ACZ75_10090 | -
rxn00010_c: Glyoxylate Carboxy-Lyase (Dimerizing; Tartronate-Semialdehyde-Forming) | 2 Glyoxalate + H+ ⇌ Tartronate semialdehyde + CO2 | cytosol | 4.1.1.47 | kpp:A79E_3801 | -
rxn38159_c: ICL | D-threo-Isocitric acid ⇌ Succinate + Glyoxalate | cytosol | 4.1.3.1 | kqu:AVR78_05850 | -
rxn32871_c: Glyoxylate Reductase (Nadp+) | Glycolate + NADP ⇌ NADPH + Glyoxalate + H+ | cytosol | 1.1.1.26, 1.1.1.79 | kqv:B8P98_17970 or kqv:B8P98_06310 or kqv:B8P98_01085 | -
rxn18964_c: 2-Keto-4-Hydroxyglutaric Aldolase | 4-Hydroxy-2-oxoglutarate ⇌ Pyruvate + Glyoxalate | cytosol | 4.1.3.16, 4.1.3.42 | kpn:KPN_02365 | -
rxn35247_c: Phosphoglycolate Phosphatase, Glyoxysomal | 2-Phosphoglycolate + H2O → Phosphate + Glycolate | cytosol | 3.1.3.18 | bme:BMEI1446 or kqv:B8P98_01865 | -
rxn34231_c: (S)-2-Hydroxy-Acid Oxidase | O2 + Glycolate → H2O2 + Glyoxalate | cytosol | 1.1.3.15 | pef:A7E78_09605 or asul:DFR86_04165 | -
rxn31381_c: CAT | 2 H2O2 → 2 H2O + O2 | cytosol | 1.11.1.21, 1.11.1.6 | kqv:B8P98_16160 or asj:AsACE_p100092 | -
rxn32194_c: Formyltetrahydrofolate Hydrolase | H2O + 10-Formyltetrahydrofolate ⇌ Formate + H+ + Tetrahydrofolate | cytosol | 3.5.1.10 | kqv:B8P98_11370 | -
rxn33328_c: Nad+ Oxidoreductase | NAD + Formate → NADH + CO2 | cytosol | 1.17.1.9, 1.2.1.2 | jaj:EKL02_10230 or smar:SM39_4403 or kqv:B8P98_27400 or atu:Atu1548 or palk:PSAKL28_29590 or plab:C6361_09095 or tos:Theos_1375 or pfq:QQ39_17330 or kpm:KPHS_00410 or kpn:KPN_04189 or kva:Kvar_5035 | -
rxn19763_c: Aminomethyltransferase | NAD + Glycine + Tetrahydrofolate ⇌ 5-10-Methylenetetrahydrofolate + NADH + CO2 + NH3 | cytosol | 1.4.4.2, 1.8.1.4, 2.1.2.10 | kqv:B8P98_04100 or kqv:B8P98_04095 or hgi:ABY42_14755 or kpn:KPN_00120 or kqv:B8P98_04105 or hmu:Hmuk_0266 | -
rxn04143_c: tartrate dehydrogenase | Tartrate + NAD ⇌ Oxaloglycolate + NADH + H+ | cytosol | 1.1.1.93 | kqv:B8P98_16065 or kqv:B8P98_18195 | -
rxn01847_c: meso-Tartaric acid:NAD+ oxidoreductase | meso-Tartrate + NAD ⇌ NADH + H+ + Oxaloglycolate | cytosol | 1.1.1.93 | kqv:B8P98_16065 or kqv:B8P98_18195 | -
rxn01305_c: 1,2-Ethanediol:Nad+ Oxidoreductase | 1,2-Ethanediol + NAD ⇌ Glycolaldehyde + NADH + H+ | cytosol | 1.1.1.77 | kqv:B8P98_05320 | -
rxn31785_c: Glycolaldehyde Dehydrogenase | H2O + NAD + Glycolaldehyde → NADH + 2 H+ + Glycolate | cytosol | 1.2.1.21 | kqv:B8P98_15090 | -
rxn00245_c: (R,R)-Tartrate Hydro-Lyase (Oxaloacetate-Forming) | Tartrate → H2O + Oxaloacetate | cytosol | 4.2.1.32 | kqv:B8P98_02490 or kqv:B8P98_02495 | -

Genes: kqv:B8P98_04100, kqv:B8P98_04095, hgi:ABY42_14755, kpn:KPN_00120, kqv:B8P98_04105, hmu:Hmuk_0266, kqv:B8P98_17970, kqv:B8P98_06310, kqv:B8P98_01085, kqv:B8P98_03105, kpu:KP1_1363, kqu:AVR78_05850, jaj:EKL02_10230, smar:SM39_4403, kqv:B8P98_27400, atu:Atu1548, palk:PSAKL28_29590, plab:C6361_09095, tos:Theos_1375, pfq:QQ39_17330, kpm:KPHS_00410, kpn:KPN_04189, kva:Kvar_5035, bme:BMEI1446, kqv:B8P98_01865, kpu:KP1_1362, shy:SHJG_8485, mnr:ACZ75_10090, kqv:B8P98_16160, asj:AsACE_p100092, pef:A7E78_09605, asul:DFR86_04165, kqv:B8P98_11370, kqv:B8P98_16065, kqv:B8P98_18195, kqv:B8P98_05320, kqv:B8P98_02490, kqv:B8P98_02495, kqv:B8P98_15090, kpp:A79E_3801, kpn:KPN_02365